Pathway: One carbon pool by folate - Legionella lansingensis
KEGG pathway llg00670
Organism: Legionella lansingensis (Prokaryotes > Bacteria > other Gammaproteobacteria > Legionella)
Projected from a reference pathway through KEGG orthologs, so not all of it need apply to this organism.
Class: Metabolism > Metabolism of cofactors and vitamins

## C1-unit interconversion, prokaryotes (module M00140, partly present)
(1) Tetrahydrofolate <=> 5,10-Methylenetetrahydrofolate. 5,10-Methylenetetrahydrofolate + Glycine + H2O <=> Tetrahydrofolate + L-Serine (R00945, EC 2.1.2.1). Catalysed by glycine hydroxymethyltransferase: glyA (44548918_02082).
(2) 5,10-Methylenetetrahydrofolate <=> 5,10-Methenyltetrahydrofolate. 5,10-Methylenetetrahydrofolate + NADP+ <=> 5,10-Methenyltetrahydrofolate + NADPH (R01220, EC 1.5.1.5). Catalysed by methylenetetrahydrofolate dehydrogenase (NADP+) / methenyltetrahydrofolate cyclohydrolase: folD (44548918_01005).
(3) 5,10-Methenyltetrahydrofolate <=> 10-Formyltetrahydrofolate. 5,10-Methenyltetrahydrofolate + H2O <=> 10-Formyltetrahydrofolate + H+ (R01655, EC 3.5.4.9). Catalysed by methylenetetrahydrofolate dehydrogenase (NADP+) / methenyltetrahydrofolate cyclohydrolase: folD.
(4) 10-Formyltetrahydrofolate <=> Tetrahydrofolate. Reaction R00943. No gene is listed for this step.

## Methionine degradation (module M00035, partly present)
(1) L-Methionine => S-Adenosyl-L-methionine. Orthophosphate + Diphosphate + S-Adenosyl-L-methionine <=> ATP + L-Methionine + H2O (R00177, EC 2.5.1.6). Catalysed by S-adenosylmethionine synthetase: metK (44548918_00560).
(2) S-Adenosyl-L-methionine => S-Adenosyl-L-homocysteine. Reaction R04858. No gene is listed for this step.
(3) S-Adenosyl-L-homocysteine => L-Homocysteine. S-Adenosyl-L-homocysteine + H2O <=> Adenosine + L-Homocysteine (R00192, EC 3.13.2.1). Catalysed by adenosylhomocysteinase: sAM1 (44548918_00561), ahcY (44548918_01726).
(4) L-Serine + L-Homocysteine => L-Cystathionine. Reaction R01290. No gene is listed for this step.

## Further reactions
* L-Cystathionine => L-Cysteine. L-Cystathionine + H2O <=> L-Cysteine + Ammonia + 2-Oxobutanoate (R01001, EC 4.4.1.1). Catalysed by cystathionine gamma-lyase: metC (44548918_00921).
* 5-Methyltetrahydrofolate <=> Tetrahydrofolate. 5-Methyltetrahydrofolate + L-Homocysteine <=> Tetrahydrofolate + L-Methionine (R00946, EC 2.1.1.13). Catalysed by 5-methyltetrahydrofolate--homocysteine methyltransferase: metH (44548918_00657).
* Tetrahydrofolate <=> 5,10-Methylenetetrahydrofolate. [Protein]-S8-aminomethyldihydrolipoyllysine + Tetrahydrofolate <=> Dihydrolipoylprotein + 5,10-Methylenetetrahydrofolate + Ammonia (R04125, EC 2.1.2.10). Catalysed by glycine cleavage system T protein (aminomethyltransferase): gcvT (44548918_00115).
* 5,10-Methylenetetrahydrofolate <=> Dihydrofolate. dUMP + 5,10-Methylenetetrahydrofolate <=> Dihydrofolate + dTMP (R02101, EC 2.1.1.45). Catalysed by thymidylate synthase: thyA (44548918_00083).
* Dihydrofolate <=> Tetrahydrofolate. Tetrahydrofolate + NAD+ <=> Dihydrofolate + NADH + H+ (R00936, EC 1.5.1.3). Catalysed by dihydrofolate reductase: folA (44548918_00210).
* Dihydrofolate <=> Tetrahydrofolate. Tetrahydrofolate + NADP+ <=> Dihydrofolate + NADPH + H+ (R00939, EC 1.5.1.3). Catalysed by dihydrofolate reductase: folA.
* 5,10-Methenyltetrahydrofolate => Folinic acid. Folinic acid <=> 5,10-Methenyltetrahydrofolate + H2O (R02300, EC 2.1.2.10). Catalysed by glycine cleavage system T protein (aminomethyltransferase): gcvT.
* Folinic acid => 5,10-Methenyltetrahydrofolate. ATP + Folinic acid + H+ <=> ADP + Orthophosphate + 5,10-Methenyltetrahydrofolate (R02301, EC 6.3.3.2). Catalysed by 5-formyltetrahydrofolate cyclo-ligase: 44548918_02143.
* 5,10-Methenyltetrahydrofolate => Tetrahydrofolate. 5'-Phosphoribosylglycinamide + 5,10-Methenyltetrahydrofolate + H2O <=> 5'-Phosphoribosyl-N-formylglycinamide + Tetrahydrofolate (R04326, EC 2.1.2.2). Catalysed by phosphoribosylglycinamide formyltransferase 1: purN (44548918_00566).
* 10-Formyltetrahydrofolate <=> Tetrahydrofolate. 10-Formyltetrahydrofolate + 5'-Phosphoribosylglycinamide <=> Tetrahydrofolate + 5'-Phosphoribosyl-N-formylglycinamide (R04325, EC 2.1.2.2). Catalysed by phosphoribosylglycinamide formyltransferase 1: purN.
* 10-Formyltetrahydrofolate <=> Tetrahydrofolate. 10-Formyltetrahydrofolate + 1-(5'-Phosphoribosyl)-5-amino-4-imidazolecarboxamide <=> Tetrahydrofolate + 1-(5'-Phosphoribosyl)-5-formamido-4-imidazolecarboxamide (R04560, EC 2.1.2.3). Catalysed by phosphoribosylaminoimidazolecarboxamide formyltransferase / IMP cyclohydrolase: purH (44548918_00437).
* Folate => Tetrahydrofolate. Tetrahydrofolate + 2 NAD+ <=> Folate + 2 NADH + 2 H+ (R00937, EC 1.5.1.3). Catalysed by dihydrofolate reductase: folA.
* Folate => Tetrahydrofolate. Tetrahydrofolate + 2 NADP+ <=> Folate + 2 NADPH + 2 H+ (R00940, EC 1.5.1.3). Catalysed by dihydrofolate reductase: folA.
* Folate <=> Dihydrofolate. Dihydrofolate + NAD+ <=> Folate + NADH + H+ (R02235, EC 1.5.1.3). Catalysed by dihydrofolate reductase: folA.
* Folate <=> Dihydrofolate. Dihydrofolate + NADP+ <=> Folate + NADPH + H+ (R02236, EC 1.5.1.3). Catalysed by dihydrofolate reductase: folA.

## Other genes on the map
* gcsA (44548918_00113): glycine dehydrogenase subunit 1 [K00282; EC 1.4.4.2]
* gcsB (44548918_00111): glycine dehydrogenase subunit 2 [K00283; EC 1.4.4.2]
* lpd_2 (44548918_01033): lipoamide dehydrogenase, E3 component is part of three enzyme complexes [K00382; EC 1.8.1.4]
* gcvH (44548918_00114): glycine cleavage system H protein [K02437]

## Modules complete in this genome
* Glycine cleavage system (M00621)
